Organism: Nocardioides eburneiflavus. Proteins placed by automatic annotation (unreviewed entries).

Sub-pathway: 2-hydroxy-3-oxobutyl phosphate from D-ribulose 5-phosphate
Step 1 of 1: 3,4-dihydroxy-2-butanone-4-phosphate synthase (EC 4.1.99.12); GTP cyclohydrolase II (EC 3.5.4.25). Genes: ribBA (EXE59_19355, A0A4Z1CHX9)
  D-ribulose 5-phosphate = (2S)-2-hydroxy-3-oxobutyl phosphate + formate + H(+) [RHEA:18457]
  GTP + 4 H2O = 2,5-diamino-6-hydroxy-4-(5-phosphoribosylamino)-pyrimidine + formate + 2 phosphate + 3 H(+) [RHEA:23704]

Sub-pathway: 5-amino-6-(D-ribitylamino)uracil from GTP
Step 1 of 4: GTP cyclohydrolase II (EC 3.5.4.25). Genes: EXE59_11885 (A0A4Z1CEV6)
  GTP + 4 H2O = 2,5-diamino-6-hydroxy-4-(5-phosphoribosylamino)-pyrimidine + formate + 2 phosphate + 3 H(+) [RHEA:23704]
Step 2 of 4: diaminohydroxyphosphoribosylaminopyrimidine deaminase (EC 3.5.4.26); 5-amino-6-(5-phosphoribosylamino)uracil reductase (EC 1.1.1.193). Genes: ribD (EXE59_19370, A0A4Z1CPS0)
  2,5-diamino-6-hydroxy-4-(5-phosphoribosylamino)-pyrimidine + H2O + H(+) = 5-amino-6-(5-phospho-D-ribosylamino)uracil + NH4(+) [RHEA:21868]
  5-amino-6-(5-phospho-D-ribitylamino)uracil + NADP(+) = 5-amino-6-(5-phospho-D-ribosylamino)uracil + NADPH + H(+) [RHEA:17845]

Sub-pathway: riboflavin from 2-hydroxy-3-oxobutyl phosphate and 5-amino-6-(D-ribitylamino)uracil
Step 1 of 2: 6,7-dimethyl-8-ribityllumazine synthase (EC 2.5.1.78). Genes: ribH (EXE59_19350, A0A4Z1CIL5)
  (2S)-2-hydroxy-3-oxobutyl phosphate + 5-amino-6-(D-ribitylamino)uracil = 6,7-dimethyl-8-(1-D-ribityl)lumazine + phosphate + 2 H2O + H(+) [RHEA:26152]

Pathway: riboflavin biosynthesis (cofactor biosynthesis) in Nocardioides eburneiflavus.
